# Protein modification > phosphorylation > TKL protein kinase superfamily > protein kinase (LRR-VII)

Organism: Acer truncatum
Source: MapMan bin assignment (PLAZA 5.0)

Genes assigned to this bin (6):
- Atru.chr10.1644
- Atru.chr13.352
- Atru.chr3.775
- Atru.chr7.125
- Atru.chr8.112
- Atru.chr9.1476

Identifier: 18.4.1.7
Parent bin: Protein modification > phosphorylation > TKL protein kinase superfamily
